FMN biosynthesis in Mucor circinelloides 1006PhL

Class: Cofactor biosynthesis. Proteins placed by automatic annotation (unreviewed entries).

Other members. Genes: HMPREF1544_11304 (S2IWA4), HMPREF1544_08326 (S2J445)
